One subsystem of EMBL GEMs Arcobacter nitrofigilis DSM 7299, a genome-scale metabolic model of Arcobacter nitrofigilis DSM 7299: 6 reactions and 3 genes.
The model file names no subsystems; reactions are grouped by the subsystem or pathway that their identifiers have in BiGG, VMH, KEGG or MetaCyc, so a group may be only a fragment of its pathway.

reaction | equation | compartment | EC | gene rule | PMID
Nicotinate-mononucleotide adenylyltransferase | ATP + Deamino-NAD+ + L-Glutamine + H2O -> AMP + L-Glutamate + H+ + Nicotinamide adenine dinucleotide + Diphosphate | cytosol | 6.3.5.1 | WP_013134558.1 | -
Nicotinamide ribonucleotide phosphohydrolase | H2O + NMN -> Phosphate + N Ribosylnicotinamide C11H15N2O5 | cytosol | 3.1.3.5 | WP_013135609.1 or WP_013136479.1 | -
Purine nucleoside phosphorylase | Phosphate + N Ribosylnicotinamide C11H15N2O5 <-> H+ + Nicotinamide + Alpha-D-Ribose 1-phosphate | cytosol | 2.4.2.1 | - | -
Nucleotide phosphatase | H+ + Nicotinate + Alpha-D-Ribose 1-phosphate -> Phosphate + Nicotinate D-ribonucleoside | cytosol | 2.4.2.1 | - | -
Nicotinate D-ribonucleotide synthase (ATP) | ATP + Nicotinate D-ribonucleoside -> ADP + H+ + Nicotinate D-ribonucleotide | cytosol | 2.7.1.173 | WP_013135609.1 or WP_013136479.1 | -
5'-nucleotidase | H2O + Nicotinate D-ribonucleotide -> Phosphate + Nicotinate D-ribonucleoside | cytosol | 3.1.3.5 | WP_013135609.1 | -

Subsystem: NAD Metabolism